Organism: Spizaetus tyrannus. Proteins placed by automatic annotation (unreviewed entries).

Member: 3-hydroxyacyl-[acyl-carrier-protein] dehydratase (EC 4.2.1.59); 3-oxoacyl-[acyl-carrier-protein] reductase (EC 1.1.1.100); beta-ketoacyl-[acyl-carrier-protein] synthase I (EC 2.3.1.41); [acyl-carrier-protein] S-malonyltransferase (EC 2.3.1.39); enoyl-[acyl-carrier-protein] reductase (NADPH, Re-specific) (EC 1.3.1.39); enoyl-[acyl-carrier-protein] reductase (EC 1.3.1.104); [acyl-carrier-protein] S-acetyltransferase (EC 2.3.1.38); oleoyl-[acyl-carrier-protein] hydrolase (EC 3.1.2.14). Genes: Fasn (SPITYR_R15321, A0A7L0CCV8)
  a (3R)-hydroxyacyl-[ACP] = a (2E)-enoyl-[ACP] + H2O [RHEA:13097]
  (3R)-hydroxydecanoyl-[ACP] = (2E)-decenoyl-[ACP] + H2O [RHEA:41860]
  a (3R)-hydroxyacyl-[ACP] + NADP(+) = a 3-oxoacyl-[ACP] + NADPH + H(+) [RHEA:17397]
  a fatty acyl-[ACP] + malonyl-[ACP] + H(+) = a 3-oxoacyl-[ACP] + holo-[ACP] + CO2 [RHEA:22836]
  holo-[ACP] + malonyl-CoA = malonyl-[ACP] + CoA [RHEA:41792]
  octanoyl-[ACP] + malonyl-[ACP] + H(+) = 3-oxodecanoyl-[ACP] + holo-[ACP] + CO2 [RHEA:41852]
  dodecanoyl-[ACP] + malonyl-[ACP] + H(+) = 3-oxotetradecanoyl-[ACP] + holo-[ACP] + CO2 [RHEA:41884]
  decanoyl-[ACP] + malonyl-[ACP] + H(+) = 3-oxododecanoyl-[ACP] + holo-[ACP] + CO2 [RHEA:41868]
  hexanoyl-[ACP] + malonyl-[ACP] + H(+) = 3-oxooctanoyl-[ACP] + holo-[ACP] + CO2 [RHEA:41836]
  tetradecanoyl-[ACP] + malonyl-[ACP] + H(+) = 3-oxohexadecanoyl-[ACP] + holo-[ACP] + CO2 [RHEA:41900]
  butanoyl-[ACP] + malonyl-[ACP] + H(+) = 3-oxohexanoyl-[ACP] + holo-[ACP] + CO2 [RHEA:41820]
  a 2,3-saturated acyl-[ACP] + NADP(+) = a (2E)-enoyl-[ACP] + NADPH + H(+) [RHEA:22564]
  (3R)-hydroxyhexadecanoyl-[ACP] = (2E)-hexadecenoyl-[ACP] + H2O [RHEA:41908]
  3-oxobutanoyl-[ACP] + NADPH + H(+) = (3R)-hydroxybutanoyl-[ACP] + NADP(+) [RHEA:41804]
  3-oxooctanoyl-[ACP] + NADPH + H(+) = (3R)-hydroxyoctanoyl-[ACP] + NADP(+) [RHEA:41840]
  (2E)-butenoyl-[ACP] + NADPH + H(+) = butanoyl-[ACP] + NADP(+) [RHEA:41812]
  (3R)-hydroxydodecanoyl-[ACP] = (2E)-dodecenoyl-[ACP] + H2O [RHEA:41876]
  3-oxohexanoyl-[ACP] + NADPH + H(+) = (3R)-hydroxyhexanoyl-[ACP] + NADP(+) [RHEA:41824]
  hexadecanoyl-[ACP] + malonyl-[ACP] + H(+) = 3-oxooctadecanoyl-[ACP] + holo-[ACP] + CO2 [RHEA:41916]
  3-oxohexadecanoyl-[ACP] + NADPH + H(+) = (3R)-hydroxyhexadecanoyl-[ACP] + NADP(+) [RHEA:41904]
  (3R)-hydroxytetradecanoyl-[ACP] = (2E)-tetradecenoyl-[ACP] + H2O [RHEA:41892]
  (3R)-hydroxybutanoyl-[ACP] = (2E)-butenoyl-[ACP] + H2O [RHEA:41808]
  (3R)-hydroxyoctanoyl-[ACP] = (2E)-octenoyl-[ACP] + H2O [RHEA:41844]
  (3R)-hydroxyhexanoyl-[ACP] = (2E)-hexenoyl-[ACP] + H2O [RHEA:41828]
  3-oxodecanoyl-[ACP] + NADPH + H(+) = (3R)-hydroxydecanoyl-[ACP] + NADP(+) [RHEA:41856]
  3-oxododecanoyl-[ACP] + NADPH + H(+) = (3R)-hydroxydodecanoyl-[ACP] + NADP(+) [RHEA:41872]
  (2E)-hexenoyl-[ACP] + NADPH + H(+) = hexanoyl-[ACP] + NADP(+) [RHEA:41832]
  (2E)-hexadecenoyl-[ACP] + NADPH + H(+) = hexadecanoyl-[ACP] + NADP(+) [RHEA:41912]
  (2E)-octenoyl-[ACP] + NADPH + H(+) = octanoyl-[ACP] + NADP(+) [RHEA:41848]
  (3R)-hydroxyoctadecanoyl-[ACP] = (2E)-octadecenoyl-[ACP] + H2O [RHEA:41924]
  (2E)-octadecenoyl-[ACP] + NADPH + H(+) = octadecanoyl-[ACP] + NADP(+) [RHEA:41928]
  (2E)-tetradecenoyl-[ACP] + NADPH + H(+) = tetradecanoyl-[ACP] + NADP(+) [RHEA:41896]
  acetyl-[ACP] + malonyl-[ACP] + H(+) = 3-oxobutanoyl-[ACP] + holo-[ACP] + CO2 [RHEA:41800]
  3-oxotetradecanoyl-[ACP] + NADPH + H(+) = (3R)-hydroxytetradecanoyl-[ACP] + NADP(+) [RHEA:41888]
  holo-[ACP] + acetyl-CoA = acetyl-[ACP] + CoA [RHEA:41788]
  3-oxooctadecanoyl-[ACP] + NADPH + H(+) = (3R)-hydroxyoctadecanoyl-[ACP] + NADP(+) [RHEA:41920]
  tetradecanoyl-[ACP] + H2O = tetradecanoate + holo-[ACP] + H(+) [RHEA:30123]
  hexadecanoyl-[ACP] + H2O = hexadecanoate + holo-[ACP] + H(+) [RHEA:41932]
  (2E)-decenoyl-[ACP] + NADPH + H(+) = decanoyl-[ACP] + NADP(+) [RHEA:41864]
  (2E)-dodecenoyl-[ACP] + NADPH + H(+) = dodecanoyl-[ACP] + NADP(+) [RHEA:41880]
Member: [acyl-carrier-protein] S-malonyltransferase (EC 2.3.1.39). Genes: Rdc5 (SPITYR_R08316, A0A7L0BSY6), Mcat (SPITYR_R05112, A0A7L0C3T6)
  holo-[ACP] + malonyl-CoA = malonyl-[ACP] + CoA [RHEA:41792]
Member: very-long-chain (3R)-3-hydroxyacyl-CoA dehydratase (EC 4.2.1.134). Genes: Hacd2 (SPITYR_R10818, A0A7L0BEU8), Hacd1 (SPITYR_R07820, A0A7L0BGQ6), Hacd3 (SPITYR_R01878, A0A7L0BGY4), Hacd4 (SPITYR_R07293, A0A7L0CJT1)
  a very-long-chain (3R)-3-hydroxyacyl-CoA = a very-long-chain (2E)-enoyl-CoA + H2O [RHEA:45812]
  (3R)-hydroxyhexadecanoyl-CoA = (2E)-hexadecenoyl-CoA + H2O [RHEA:39159]

Pathway: fatty acid biosynthesis (lipid metabolism) in Spizaetus tyrannus.
